Pathway: Pentose and glucuronate interconversions - Staphylococcus aureus subsp. aureus Newman
KEGG pathway sae00040
Organism: Staphylococcus aureus subsp. aureus Newman (Prokaryotes > Bacteria > Bacilli > Staphylococcus)
Genes are placed on KEGG's reference pathway by orthology. The organism may not use every step.
Class: Metabolism > Carbohydrate metabolism

[Reactions]
  Xylitol <=> D-Xylulose. Xylitol + NAD+ <=> D-Xylulose + NADH + H+ (R01896, EC 1.1.1.14). Catalysed by L-iditol 2-dehydrogenase: NWMN_0183, NWMN_0184.
  D-Glucose 1-phosphate => UDP-glucose. UTP + D-Glucose 1-phosphate <=> Diphosphate + UDP-glucose (R00289, EC 2.7.7.9). Catalysed by UTP--glucose-1-phosphate uridylyltransferase: gtaB (NWMN_2395).
  D-Ribulose 5-phosphate <=> D-Xylulose 5-phosphate (R01529, EC 5.1.3.1). Catalysed by ribulose-phosphate 3-epimerase: rpe (NWMN_1132).
  D-Ribitol 5-phosphate <=> D-Ribulose 5-phosphate. D-Ribitol 5-phosphate + NADP+ <=> D-Ribulose 5-phosphate + NADPH + H+ (R01525, EC 1.1.1.405). Catalysed by ribitol-5-phosphate 2-dehydrogenase (NADP+): NWMN_0186, NWMN_0190.
  D-Ribulose <=> D-Ribulose 5-phosphate. ATP + D-Ribulose <=> ADP + D-Ribulose 5-phosphate (R01526, EC 2.7.1.16). Catalysed by L-ribulokinase: araB (NWMN_0514).
  L-Ribulose <=> L-Ribulose 5-phosphate. ATP + L-Ribulose <=> ADP + L-Ribulose 5-phosphate (R02439, EC 2.7.1.16). Catalysed by L-ribulokinase: araB.
  D-Ribitol 5-phosphate <=> CDP-ribitol. CTP + D-Ribitol 5-phosphate <=> Diphosphate + CDP-ribitol (R02921, EC 2.7.7.40). Catalysed by D-ribitol-5-phosphate cytidylyltransferase: NWMN_0185, NWMN_0189.

[Compounds on the reference map, across all species]
Pyruvate; 2-Oxoglutarate; UDP-glucose; D-Glucose 1-phosphate; Glycerone phosphate; Glycerol; UDP-glucuronate; D-Xylose; D-Glucuronate; D-Ribulose 5-phosphate; 2-Dehydro-3-deoxy-D-gluconate; D-Arabinose; D-Xylulose 5-phosphate; L-Arabinose; Glycolaldehyde; D-Ribulose; D-Xylulose; L-Xylulose; D-Galacturonate; Xylitol; 2,5-Dioxopentanoate; Pectate; Ribitol; D-Lyxose; D-Xylonate; L-Ribulose; D-Mannonate; L-Arabitol; D-Tagaturonate; 3-Dehydro-L-gulonate; Pectin; CDP-ribitol; L-Gulonate; D-Altronate; D-Fructuronate; D-Ribitol 5-phosphate; L-Ribulose 5-phosphate; L-Lyxose; D-Arabitol; D-Xylonolactone; Digalacturonate; L-Glyceraldehyde; D-Xylono-1,4-lactone; beta-D-Glucuronoside; L-Xylulose 5-phosphate; 2-Dehydro-3-deoxy-D-xylonate; 5-Dehydro-4-deoxy-D-glucuronate; (4S)-4,6-Dihydroxy-2,5-dioxohexanoate; (4R,5S)-4,5,6-Trihydroxy-2,3-dioxohexanoate; D-Glucuronate 1-phosphate; L-Xylonate; L-Lyxonate; 4-(4-Deoxy-alpha-D-gluc-4-enuronosyl)-D-galacturonate; L-Xylulose 1-phosphate; 3-Dehydro-L-gulonate 6-phosphate; L-Galactonate; 2-Dehydro-3-deoxy-L-galactonate; D-Ribulose 1-phosphate; 4-Deoxy-L-threo-hex-4-enopyranuronate

[Related pathways]
  Glycolysis / Gluconeogenesis; Citrate cycle (TCA cycle); Pentose phosphate pathway; Galactose metabolism; Ascorbate and aldarate metabolism; Starch and sucrose metabolism; Amino sugar and nucleotide sugar metabolism; Glycerolipid metabolism; Inositol phosphate metabolism; Riboflavin metabolism
